# Valine, leucine and isoleucine degradation - Lucilia cuprina (Australian sheep blowfly)
KEGG pathway lcq00280
Organism: Lucilia cuprina (Australian sheep blowfly) (Eukaryotes > Animals > Insects > Diptera)
Projected from a reference pathway through KEGG orthologs, so not all of it need apply to this organism.
Only part of this genome's gene assignments is listed here.
Class: Metabolism > Amino acid metabolism

[Leucine degradation, leucine => acetoacetate + acetyl-CoA (module M00036, complete in this genome)]
1. L-Leucine <=> 4-Methyl-2-oxopentanoate. L-Leucine + 2-Oxoglutarate <=> 4-Methyl-2-oxopentanoate + L-Glutamate (R01090, EC 2.6.1.42). Catalysed by branched-chain amino acid aminotransferase: Bcat (111685262).
2. 4-Methyl-2-oxopentanoate + Enzyme N6-(lipoyl)lysine => [Dihydrolipoyllysine-residue (2-methylpropanoyl)transferase] S-(3-methylbutanoyl)dihydrolipoyllysine. 4-Methyl-2-oxopentanoate + Thiamin diphosphate <=> 3-Methyl-1-hydroxybutyl-ThPP + CO2 (R07601, EC 1.2.4.4). Catalysed by 2-oxoisovalerate dehydrogenase E1 component subunit alpha: BckdhA (111690289); 2-oxoisovalerate dehydrogenase E1 component subunit beta: BckdhB (111680010). Then: 3-Methyl-1-hydroxybutyl-ThPP + Enzyme N6-(lipoyl)lysine <=> [Dihydrolipoyllysine-residue (2-methylpropanoyl)transferase] S-(3-methylbutanoyl)dihydrolipoyllysine + Thiamin diphosphate (R07602, EC 1.2.4.4). Catalysed by 2-oxoisovalerate dehydrogenase E1 component subunit alpha: BckdhA; 2-oxoisovalerate dehydrogenase E1 component subunit beta: BckdhB.
3. [Dihydrolipoyllysine-residue (2-methylpropanoyl)transferase] S-(3-methylbutanoyl)dihydrolipoyllysine => 3-Methylbutanoyl-CoA + Enzyme N6-(dihydrolipoyl)lysine. 3-Methylbutanoyl-CoA + Enzyme N6-(dihydrolipoyl)lysine <=> CoA + [Dihydrolipoyllysine-residue (2-methylpropanoyl)transferase] S-(3-methylbutanoyl)dihydrolipoyllysine (R04097, EC 2.3.1.168). Catalysed by 2-oxoisovalerate dehydrogenase E2 component (dihydrolipoyl transacylase): Dbct (111677817).
4. Enzyme N6-(dihydrolipoyl)lysine => Enzyme N6-(lipoyl)lysine. Enzyme N6-(dihydrolipoyl)lysine + NAD+ <=> Enzyme N6-(lipoyl)lysine + NADH + H+ (R07618, EC 1.8.1.4). Catalysed by dihydrolipoyl dehydrogenase: 111681234.
5. From the product of step 3: 3-Methylbutanoyl-CoA => 3-Methylcrotonyl-CoA. 3-Methylbutanoyl-CoA + FAD <=> 3-Methylcrotonyl-CoA + FADH2 (R04095, EC 1.3.8.4, 1.3.8.7). Catalysed by acyl-CoA dehydrogenase: Mcad (111676596); isovaleryl-CoA dehydrogenase: 111685304.
6. 3-Methylcrotonyl-CoA => 3-Methylglutaconyl-CoA. ATP + 3-Methylcrotonyl-CoA + HCO3- <=> ADP + Orthophosphate + 3-Methylglutaconyl-CoA (R04138, EC 6.4.1.4). Catalysed by 3-methylcrotonyl-CoA carboxylase alpha subunit: Mccc1 (111676525); 3-methylcrotonyl-CoA carboxylase beta subunit: Mccc2 (111683956).
7. 3-Methylglutaconyl-CoA <=> (S)-3-Hydroxy-3-methylglutaryl-CoA. (S)-3-Hydroxy-3-methylglutaryl-CoA <=> 3-Methylglutaconyl-CoA + H2O (R02085, EC 4.2.1.18). Catalysed by methylglutaconyl-CoA hydratase: 111681804.
8. (S)-3-Hydroxy-3-methylglutaryl-CoA => Acetoacetate. (S)-3-Hydroxy-3-methylglutaryl-CoA <=> Acetyl-CoA + Acetoacetate (R01360, EC 4.1.3.4). Catalysed by hydroxymethylglutaryl-CoA lyase: 111676623.

[Further reactions]
3-Methyl-2-oxobutanoic acid + Thiamin diphosphate => 2-Methyl-1-hydroxypropyl-ThPP. 3-Methyl-2-oxobutanoic acid + Thiamin diphosphate <=> 2-Methyl-1-hydroxypropyl-ThPP + CO2 (R07599, EC 1.2.4.4). Catalysed by 2-oxoisovalerate dehydrogenase E1 component subunit alpha: BckdhA; 2-oxoisovalerate dehydrogenase E1 component subunit beta: BckdhB.
2-Methyl-1-hydroxypropyl-ThPP + Enzyme N6-(lipoyl)lysine <=> [Dihydrolipoyllysine-residue (2-methylpropanoyl)transferase] S-(2-methylpropanoyl)dihydrolipoyllysine + Thiamin diphosphate (R07600, EC 1.2.4.4). Catalysed by 2-oxoisovalerate dehydrogenase E1 component subunit alpha: BckdhA; 2-oxoisovalerate dehydrogenase E1 component subunit beta: BckdhB.
(S)-3-Methyl-2-oxopentanoic acid + Thiamin diphosphate => 2-Methyl-1-hydroxybutyl-ThPP. (S)-3-Methyl-2-oxopentanoic acid + Thiamin diphosphate <=> 2-Methyl-1-hydroxybutyl-ThPP + CO2 (R07603, EC 1.2.4.4). Catalysed by 2-oxoisovalerate dehydrogenase E1 component subunit alpha: BckdhA; 2-oxoisovalerate dehydrogenase E1 component subunit beta: BckdhB.
Enzyme N6-(lipoyl)lysine + 2-Methyl-1-hydroxybutyl-ThPP => [Dihydrolipoyllysine-residue (2-methylpropanoyl)transferase] S-(2-methylbutanoyl)dihydrolipoyllysine + Thiamin diphosphate. 2-Methyl-1-hydroxybutyl-ThPP + Enzyme N6-(lipoyl)lysine <=> [Dihydrolipoyllysine-residue (2-methylpropanoyl)transferase] S-(2-methylbutanoyl)dihydrolipoyllysine + Thiamin diphosphate (R07604, EC 1.2.4.4). Catalysed by 2-oxoisovalerate dehydrogenase E1 component subunit alpha: BckdhA; 2-oxoisovalerate dehydrogenase E1 component subunit beta: BckdhB.
[Dihydrolipoyllysine-residue (2-methylpropanoyl)transferase] S-(2-methylbutanoyl)dihydrolipoyllysine => (S)-2-Methylbutanoyl-CoA + Enzyme N6-(dihydrolipoyl)lysine. (S)-2-Methylbutanoyl-CoA + Enzyme N6-(dihydrolipoyl)lysine <=> CoA + [Dihydrolipoyllysine-residue (2-methylpropanoyl)transferase] S-(2-methylbutanoyl)dihydrolipoyllysine (R03174, EC 2.3.1.168). Catalysed by 2-oxoisovalerate dehydrogenase E2 component (dihydrolipoyl transacylase): Dbct.
(S)-2-Methylbutanoyl-CoA => 2-Methylbut-2-enoyl-CoA. (S)-2-Methylbutanoyl-CoA + Acceptor <=> 2-Methylbut-2-enoyl-CoA + Reduced acceptor (R03172, EC 1.3.8.1, 1.3.8.5, 1.3.8.7). Catalysed by butyryl-CoA dehydrogenase: Arc42 (111681801); acyl-CoA dehydrogenase: Mcad; short-chain 2-methylacyl-CoA dehydrogenase: 111690724.
2-Methylbut-2-enoyl-CoA => (2S,3S)-3-Hydroxy-2-methylbutanoyl-CoA. (2S,3S)-3-Hydroxy-2-methylbutanoyl-CoA <=> 2-Methylbut-2-enoyl-CoA + H2O (R04204, EC 4.2.1.17). Catalysed by enoyl-CoA hydratase: 111680300, 111680306; enoyl-CoA hydratase / long-chain 3-hydroxyacyl-CoA dehydrogenase: Mtpalpha (111679665).
(2S,3S)-3-Hydroxy-2-methylbutanoyl-CoA <=> 2-Methylacetoacetyl-CoA. (2S,3S)-3-Hydroxy-2-methylbutanoyl-CoA + NAD+ <=> 2-Methylacetoacetyl-CoA + NADH + H+ (R04203, EC 1.1.1.178, 1.1.1.35). Catalysed by 3-hydroxyacyl-CoA dehydrogenase / 3-hydroxy-2-methylbutyryl-CoA dehydrogenase: scu (111678909).
2-Methylacetoacetyl-CoA => Propanoyl-CoA + Acetyl-CoA. Propanoyl-CoA + Acetyl-CoA <=> CoA + 2-Methylacetoacetyl-CoA (R00927, EC 2.3.1.16). Catalysed by acetyl-CoA acyltransferase 2: yip2 (111676653); acetyl-CoA acyltransferase: Mtpbeta (111677010).
Acetyl-CoA <=> Acetoacetyl-CoA. 2 Acetyl-CoA <=> CoA + Acetoacetyl-CoA (R00238, EC 2.3.1.16, 2.3.1.9). Catalysed by acetyl-CoA C-acetyltransferase: Acat1 (111674880), 111682724, Acat2 (111685699); acetyl-CoA acyltransferase 2: yip2; acetyl-CoA acyltransferase: Mtpbeta.
Acetyl-CoA + Acetoacetyl-CoA => (S)-3-Hydroxy-3-methylglutaryl-CoA. (S)-3-Hydroxy-3-methylglutaryl-CoA + CoA <=> Acetyl-CoA + H2O + Acetoacetyl-CoA (R01978, EC 2.3.3.10). Catalysed by hydroxymethylglutaryl-CoA synthase: 111683369.
[Dihydrolipoyllysine-residue (2-methylpropanoyl)transferase] S-(2-methylpropanoyl)dihydrolipoyllysine => 2-Methylpropanoyl-CoA + Enzyme N6-(dihydrolipoyl)lysine. 2-Methylpropanoyl-CoA + Enzyme N6-(dihydrolipoyl)lysine <=> CoA + [Dihydrolipoyllysine-residue (2-methylpropanoyl)transferase] S-(2-methylpropanoyl)dihydrolipoyllysine (R02662, EC 2.3.1.168). Catalysed by 2-oxoisovalerate dehydrogenase E2 component (dihydrolipoyl transacylase): Dbct.
2-Methylpropanoyl-CoA => 2-Methylprop-2-enoyl-CoA. 2-Methylpropanoyl-CoA + Acceptor <=> 2-Methylprop-2-enoyl-CoA + Reduced acceptor (R02661, EC 1.3.8.1, 1.3.8.5, 1.3.8.7). Catalysed by butyryl-CoA dehydrogenase: Arc42; acyl-CoA dehydrogenase: Mcad; short-chain 2-methylacyl-CoA dehydrogenase: 111690724.
2-Methylprop-2-enoyl-CoA => (S)-3-Hydroxyisobutyryl-CoA. 2-Methylprop-2-enoyl-CoA + H2O <=> (S)-3-Hydroxyisobutyryl-CoA (R04224, EC 4.2.1.17). Catalysed by enoyl-CoA hydratase: 111680300, 111680306; enoyl-CoA hydratase / long-chain 3-hydroxyacyl-CoA dehydrogenase: Mtpalpha.
(S)-3-Hydroxyisobutyryl-CoA => (S)-3-Hydroxyisobutyrate. (S)-3-Hydroxyisobutyryl-CoA + H2O <=> CoA + (S)-3-Hydroxyisobutyrate (R05064, EC 3.1.2.4). Catalysed by 3-hydroxyisobutyryl-CoA hydrolase: Hibch (111687855).
(S)-3-Hydroxyisobutyrate <=> (S)-Methylmalonate semialdehyde. (S)-3-Hydroxyisobutyrate + NAD+ <=> (S)-Methylmalonate semialdehyde + NADH + H+ (R05066, EC 1.1.1.31). Catalysed by 3-hydroxyisobutyrate/3-hydroxypropionate dehydrogenase: 111682074.
(S)-Methylmalonate semialdehyde => Methylmalonate. (S)-Methylmalonate semialdehyde + NAD+ + H2O <=> Methylmalonate + NADH + H+ (R03869, EC 1.2.1.3). Catalysed by aldehyde dehydrogenase (NAD+): Aldh (111678314), 111690156; aldehyde dehydrogenase family 7 member A1: Aldh7A1 (111687514).
Methylmalonate => (R)-Methylmalonyl-CoA. Methylmalonate + CoA + ATP <=> (R)-Methylmalonyl-CoA + AMP + Diphosphate (R03383, EC 6.2.1.-). Catalysed by malonyl-CoA/methylmalonyl-CoA synthetase: Acsf3 (111677053).
3-Methylcrotonyl-CoA <=> 3-Hydroxyisovaleryl-CoA. 3-Hydroxyisovaleryl-CoA <=> 3-Methylcrotonyl-CoA + H2O (R04137, EC 4.2.1.17). Catalysed by enoyl-CoA hydratase: 111680300, 111680306; enoyl-CoA hydratase / long-chain 3-hydroxyacyl-CoA dehydrogenase: Mtpalpha.
Acetoacetate <=> Acetoacetyl-CoA. Succinyl-CoA + Acetoacetate <=> Succinate + Acetoacetyl-CoA (R00410, EC 2.8.3.5). Catalysed by 3-oxoacid CoA-transferase: 111687915, 111690851.
L-Valine <=> 3-Methyl-2-oxobutanoic acid. L-Valine + 2-Oxoglutarate <=> 3-Methyl-2-oxobutanoic acid + L-Glutamate (R01214, EC 2.6.1.42). Catalysed by branched-chain amino acid aminotransferase: Bcat.
(R)-3-Amino-2-methylpropanoate <=> 2-Methyl-3-oxopropanoate. (R)-3-Amino-2-methylpropanoate + Pyruvate <=> 2-Methyl-3-oxopropanoate + L-Alanine (R02050, EC 2.6.1.40). Catalysed by alanine-glyoxylate transaminase / (R)-3-amino-2-methylpropionate-pyruvate transaminase: 111682457.
2-Methyl-3-oxopropanoate => Propanoyl-CoA. 2-Methyl-3-oxopropanoate + CoA + NAD+ <=> Propanoyl-CoA + CO2 + NADH + H+ (R00922, EC 1.2.1.27). Catalysed by malonate-semialdehyde dehydrogenase (acetylating) / methylmalonate-semialdehyde dehydrogenase: 111689818.
L-Isoleucine <=> (S)-3-Methyl-2-oxopentanoic acid. L-Isoleucine + 2-Oxoglutarate <=> (S)-3-Methyl-2-oxopentanoic acid + L-Glutamate (R02199, EC 2.6.1.42). Catalysed by branched-chain amino acid aminotransferase: Bcat.
L-3-Aminoisobutanoate <=> (S)-Methylmalonate semialdehyde. L-3-Aminoisobutanoate + 2-Oxoglutarate <=> (S)-Methylmalonate semialdehyde + L-Glutamate (R04188, EC 2.6.1.22). Catalysed by 4-aminobutyrate aminotransferase / (S)-3-amino-2-methylpropionate transaminase: Gabat (111684398).

[Modules complete in this genome]
Leucine degradation, leucine => acetoacetate + acetyl-CoA (M00036)
